# Pyrimidine metabolism - Leishmania panamensis
KEGG pathway lpan00240
Organism: Leishmania panamensis (Eukaryotes > Protists > Euglenozoa > Kinetoplasts)
The steps and any description are KEGG's general ones. This genome's genes are matched to them by orthology.
Class: Metabolism > Nucleotide metabolism

Pyrimidine deoxyribonucleotide biosynthesis, UDP => dTTP (module M00938, complete in this genome):
1. UDP => dUDP. dUDP + Thioredoxin disulfide + H2O <=> Thioredoxin + UDP (R02018, EC 1.17.4.1). Catalysed by ribonucleoside-diphosphate reductase subunit M1: LPMP_280950; ribonucleoside-diphosphate reductase subunit M2: LPMP_221170, LPMP_272050.
2. dUDP <=> dUTP. ATP + dUDP <=> ADP + dUTP (R02331, EC 2.7.4.6). Catalysed by nucleoside-diphosphate kinase: LPMP_323100, LPMP_323110, LPMP_343740.
3. dUTP => dUMP. dUTP + H2O <=> dUMP + Diphosphate (R02100, EC 3.6.1.23). Catalysed by dUTP diphosphatase: DUT (LPMP_060550).
4. dUMP => dTMP. dUMP + 5,10-Methylenetetrahydrofolate <=> Dihydrofolate + dTMP (R02101, EC 2.1.1.45). Catalysed by dihydrofolate reductase / thymidylate synthase: DHFR-TS (LPMP_060820).
5. dTMP => dTDP. ATP + dTMP <=> ADP + dTDP (R02094, EC 2.7.4.9). Catalysed by dTMP kinase: LPMP_100030.
6. dTDP <=> dTTP. ATP + dTDP <=> ADP + dTTP (R02093, EC 2.7.4.6). Catalysed by nucleoside-diphosphate kinase: LPMP_323100, LPMP_323110, LPMP_343740.

Pyrimidine ribonucleotide biosynthesis, UMP => UDP/UTP,CDP/CTP (module M00052, complete in this genome):
1. UMP <=> UDP. ATP + UMP <=> ADP + UDP (R00158, EC 2.7.4.14). Catalysed by UMP-CMP kinase 2, mitochondrial: LPMP_010090.
2. UDP <=> UTP. ATP + UDP <=> ADP + UTP (R00156, EC 2.7.4.6). Catalysed by nucleoside-diphosphate kinase: LPMP_323100, LPMP_323110, LPMP_343740.
3. UTP => CTP. ATP + UTP + Ammonia <=> ADP + Orthophosphate + CTP (R00571, EC 6.3.4.2). Catalysed by CTP synthase: LPMP_204800. Alternatively: ATP + UTP + L-Glutamine + H2O <=> ADP + Orthophosphate + CTP + L-Glutamate (R00573, EC 6.3.4.2). Catalysed by CTP synthase: LPMP_204800.
4. CTP <=> CDP. ATP + CDP <=> ADP + CTP (R00570, EC 2.7.4.6). Catalysed by nucleoside-diphosphate kinase: LPMP_323100, LPMP_323110, LPMP_343740.

Deoxyribonucleotide biosynthesis, ADP/GDP/CDP/UDP => dATP/dGTP/dCTP/dUTP (module M00053, complete in this genome):
1. ADP => dADP. dADP + Thioredoxin disulfide + H2O <=> Thioredoxin + ADP (R02017, EC 1.17.4.1). Catalysed by ribonucleoside-diphosphate reductase subunit M1: LPMP_280950; ribonucleoside-diphosphate reductase subunit M2: LPMP_221170, LPMP_272050.
2. dADP => dATP. ATP + dADP <=> ADP + dATP (R01137, EC 2.7.4.6). Catalysed by nucleoside-diphosphate kinase: LPMP_323100, LPMP_323110, LPMP_343740.
3. New starting compound: GDP => dGDP. dGDP + Thioredoxin disulfide + H2O <=> GDP + Thioredoxin (R02019, EC 1.17.4.1). Catalysed by ribonucleoside-diphosphate reductase subunit M1: LPMP_280950; ribonucleoside-diphosphate reductase subunit M2: LPMP_221170, LPMP_272050.
4. dGDP => dGTP. ATP + dGDP <=> ADP + dGTP (R01857, EC 2.7.4.6). Catalysed by nucleoside-diphosphate kinase: LPMP_323100, LPMP_323110, LPMP_343740.
5. New starting compound: CDP => dCDP. dCDP + Thioredoxin disulfide + H2O <=> Thioredoxin + CDP (R02024, EC 1.17.4.1). Catalysed by ribonucleoside-diphosphate reductase subunit M1: LPMP_280950; ribonucleoside-diphosphate reductase subunit M2: LPMP_221170, LPMP_272050.
6. dCDP <=> dCTP. ATP + dCDP <=> ADP + dCTP (R02326, EC 2.7.4.6). Catalysed by nucleoside-diphosphate kinase: LPMP_323100, LPMP_323110, LPMP_343740.
7. New starting compound: UDP => dUDP. Reaction R02018 (LPMP_280950, LPMP_221170, LPMP_272050), as in step 1 of module M00938.
8. dUDP <=> dUTP. Reaction R02331 (LPMP_323100, LPMP_323110, LPMP_343740), as in step 2 of module M00938.

Further reactions:
* L-Glutamine => Carbamoyl phosphate. 2 ATP + L-Glutamine + HCO3- + H2O <=> 2 ADP + Orthophosphate + L-Glutamate + Carbamoyl phosphate (R00575, EC 6.3.5.5). Catalysed by carbamoyl-phosphate synthase: LPMP_160580.
* Carbamoyl phosphate => N-Carbamoyl-L-aspartate. Carbamoyl phosphate + L-Aspartate <=> Orthophosphate + N-Carbamoyl-L-aspartate (R01397, EC 2.1.3.2). Catalysed by aspartate carbamoyltransferase catalytic subunit: LPMP_160540.
* N-Carbamoyl-L-aspartate <=> (S)-Dihydroorotate. (S)-Dihydroorotate + H2O <=> N-Carbamoyl-L-aspartate (R01993, EC 3.5.2.3). Catalysed by dihydroorotase: LPMP_160570.
* (S)-Dihydroorotate <=> Orotate. (S)-Dihydroorotate + Fumarate <=> Orotate + Succinate (R01867, EC 1.3.98.1). Catalysed by dihydroorotate dehydrogenase (fumarate): DHODH (LPMP_160530).
* Orotate + 5-Phospho-alpha-D-ribose 1-diphosphate <=> Orotidine 5'-phosphate. Orotidine 5'-phosphate + Diphosphate <=> Orotate + 5-Phospho-alpha-D-ribose 1-diphosphate (R01870, EC 2.4.2.10). Catalysed by uridine monophosphate synthetase: LPMP_160550.
* Orotidine 5'-phosphate => UMP. Orotidine 5'-phosphate <=> UMP + CO2 (R00965, EC 4.1.1.23). Catalysed by uridine monophosphate synthetase: LPMP_160550.
* Uracil => UMP. UMP + Diphosphate <=> Uracil + 5-Phospho-alpha-D-ribose 1-diphosphate (R00966, EC 2.4.2.9). Catalysed by uracil phosphoribosyltransferase: LPMP_201050.
* Uridine => Uracil. Uridine + H2O <=> Uracil + D-Ribose (R01080, EC 3.2.2.3). Catalysed by inosine/uridine nucleosidase: NH (LPMP_181530).
* UDP => UMP. UDP + H2O <=> UMP + Orthophosphate (R00155, EC 3.6.1.6). Catalysed by ectonucleoside triphosphate diphosphohydrolase 5/6: LPMP_150030.
* dUMP => dUDP. ATP + dUMP <=> ADP + dUDP (R02098, EC 2.7.4.9). Catalysed by dTMP kinase: LPMP_100030.
* dUMP => Deoxyuridine. dUMP + H2O <=> Deoxyuridine + Orthophosphate (R02102, EC 3.1.3.89). Catalysed by 5'-deoxynucleotidase: LPMP_343990.
* Deoxyuridine => dUMP. ATP + Deoxyuridine <=> ADP + dUMP (R02099, EC 2.7.1.21). Catalysed by thymidine kinase: LPMP_211410.
* dTMP => Thymidine. dTMP + H2O <=> Thymidine + Orthophosphate (R01569, EC 3.1.3.89). Catalysed by 5'-deoxynucleotidase: LPMP_343990.
* Thymidine => dTMP. ATP + Thymidine <=> ADP + dTMP (R01567, EC 2.7.1.21). Catalysed by thymidine kinase: LPMP_211410.
* CMP <=> CDP. ATP + CMP <=> ADP + CDP (R00512, EC 2.7.4.14). Catalysed by UMP-CMP kinase 2, mitochondrial: LPMP_010090.
* dCMP => Deoxycytidine. dCMP + H2O <=> Deoxycytidine + Orthophosphate (R01664, EC 3.1.3.89). Catalysed by 5'-deoxynucleotidase: LPMP_343990.
* dCMP <=> dCDP. ATP + dCMP <=> ADP + dCDP (R01665, EC 2.7.4.14). Catalysed by UMP-CMP kinase 2, mitochondrial: LPMP_010090.
* 2'-Deoxy-5-hydroxymethylcytidine-5'-diphosphate => 2'-Deoxy-5-hydroxymethylcytidine-5'-triphosphate. 2'-Deoxy-5-hydroxymethylcytidine-5'-diphosphate + ATP <=> 2'-Deoxy-5-hydroxymethylcytidine-5'-triphosphate + ADP (R00139, EC 2.7.4.6). Catalysed by nucleoside-diphosphate kinase: LPMP_323100, LPMP_323110, LPMP_343740.
* Deoxycytidine => Deoxyuridine. Deoxycytidine + H2O <=> Deoxyuridine + Ammonia (R02485, EC 3.5.4.5). Catalysed by cytidine deaminase: LPMP_170320.
* Cytidine => Uridine. Cytidine + H2O <=> Uridine + Ammonia (R01878, EC 3.5.4.5). Catalysed by cytidine deaminase: LPMP_170320.

Compounds on the reference map, across all species:
UDP; DNA; RNA; CMP; CTP; L-Glutamine; UTP; Urea; beta-Alanine; UMP; Uracil; CDP; 5-Phospho-alpha-D-ribose 1-diphosphate; Carbamoyl phosphate; Thymine; Thymidine; 3-Oxopropanoate; dCMP; Orotate; Uridine; (S)-Dihydroorotate; dTDP; dTMP; dUMP; Cytosine; Malonate; 5,6-Dihydrouracil; N-Carbamoyl-L-aspartate; dCTP; dTTP; dUTP; Cytidine; Deoxyuridine; 2-Deoxy-D-ribose 1-phosphate; dCDP; Barbiturate; Deoxycytidine; 3',5'-Cyclic CMP; 3-Hydroxypropanoate; Orotidine 5'-phosphate; Pseudouridine 5'-phosphate; (R)-3-Amino-2-methylpropanoate; dUDP; 3'-UMP; Carbamate; Pseudouridine; Methylmalonate; 2',3'-Cyclic CMP; 2',3'-Cyclic UMP; 5-Methylcytosine; 3-Ureidopropionate; 5-Hydroxymethyldeoxycytidylate; 5-Methylbarbiturate; 3'-CMP; P1,P4-Bis(5'-uridyl) tetraphosphate; 2'-Deoxy-5-hydroxymethylcytidine-5'-diphosphate; 2'-Deoxy-5-hydroxymethylcytidine-5'-triphosphate; 3-Oxo-3-ureidopropanoate; (Z)-3-Ureidoacrylate peracid; (Z)-3-Peroxyaminoacrylate; Aminoacrylate; Ureidoacrylate; 3-Oxo-3-ureidoisobutyrate; (R)-5,6-Dihydrothymine; (R)-3-Ureidoisobutyrate; 3',5'-Cyclic UMP

Modules complete in this genome:
* Pyrimidine ribonucleotide biosynthesis, UMP => UDP/UTP,CDP/CTP (M00052)
* Deoxyribonucleotide biosynthesis, ADP/GDP/CDP/UDP => dATP/dGTP/dCTP/dUTP (M00053)
* Pyrimidine deoxyribonucleotide biosynthesis, UDP => dTTP (M00938)

Related pathways:
* Pentose phosphate pathway; Arginine biosynthesis; Alanine, aspartate and glutamate metabolism; Valine, leucine and isoleucine degradation; beta-Alanine metabolism
